Organism: Aeromicrobium marinum DSM 15272. Proteins placed by automatic annotation (unreviewed entries).

Sub-pathway: L-leucine from 3-methyl-2-oxobutanoate
Step 1 of 4: 2-isopropylmalate synthase (EC 2.3.3.13). Genes: leuA (HMPREF0063_11236, E2SB27)
  3-methyl-2-oxobutanoate + acetyl-CoA + H2O = (2S)-2-isopropylmalate + CoA + H(+) [RHEA:21524]
Step 2 of 4: 3-isopropylmalate dehydratase (EC 4.2.1.33). Genes: leuD (HMPREF0063_11215, E2SB06), leuC (HMPREF0063_11216, E2SB07)
  (2R,3S)-3-isopropylmalate = (2S)-2-isopropylmalate [RHEA:32287]
Step 3 of 4: 3-isopropylmalate dehydrogenase (EC 1.1.1.85). Genes: leuB (HMPREF0063_12326, E2SD14)
  (2R,3S)-3-isopropylmalate + NAD(+) = 4-methyl-2-oxopentanoate + CO2 + NADH [RHEA:32271]
Step 4 of 4: branched-chain-amino-acid transaminase (EC 2.6.1.42). Genes: ilvE (HMPREF0063_12327, E2SD15)
  L-leucine + 2-oxoglutarate = 4-methyl-2-oxopentanoate + L-glutamate [RHEA:18321]
  L-valine + 2-oxoglutarate = 3-methyl-2-oxobutanoate + L-glutamate [RHEA:24813]
  L-isoleucine + 2-oxoglutarate = (S)-3-methyl-2-oxopentanoate + L-glutamate [RHEA:24801]

Pathway: L-leucine biosynthesis (amino-acid biosynthesis) in Aeromicrobium marinum DSM 15272.
